Organism: Lonicera japonica
Source: MapMan bin assignment (PLAZA 5.0)

Subgroup 1 (10):
Lj1A69T72, Lj2A1147T81, Lj3C692G12, Lj4A291T54, Lj5C41G6, Lj6C634G5, Lj7A658T89, Lj7A679G75, Lj8A587T29, Lj9C520G11

Subgroup 2 (8):
Lj7C648T14 Lj2A358T44 Lj8A570T25 Lj2A705G48 Lj5C54T16 Lj1A1136T63 Lj2C706T8 Lj7A699T53

MapMan bin: Protein modification > phosphorylation > CK protein kinase superfamily
Identifier: 18.4.4
Parent bin: Protein modification > phosphorylation
Child terms with annotated genes: Protein modification > phosphorylation > CK protein kinase superfamily > protein kinase (CKL) (10); Protein modification > phosphorylation > CK protein kinase superfamily > protein kinase (MLK) (8)
